Sulfur relay system - Sulfitobacter rhodophyticola
KEGG pathway srhd04122
Organism: Sulfitobacter rhodophyticola (Prokaryotes > Bacteria > Alphaproteobacteria > Sulfitobacter)
The steps and any description are KEGG's general ones. This genome's genes are matched to them by orthology.
Only part of this genome's gene assignments is listed here.
Class: Genetic Information Processing > Folding, sorting and degradation

Genes
  mnmA (AB4X18_05390): tRNA-uridine 2-sulfurtransferase [K00566; EC 2.8.1.13]
  moaB (AB4X18_20105): molybdopterin adenylyltransferase [K03638; EC 2.7.7.75]
  moaA (AB4X18_07160): GTP 3',8-cyclase [K03639; EC 4.1.99.22]
